Erythritol degradation in Martinezella miluonensis

Class: Carbohydrate metabolism. Proteins placed by automatic annotation (unreviewed entries).

Member: L-erythrulose-1-phosphate isomerase (EC 5.3.1.33). Genes: tpiA (GA0061102_1002148, A0A1C3U8G9), tpiA (GA0061102_103560, A0A1C3WPV6)
  L-erythrulose 1-phosphate = D-erythrulose 4-phosphate [RHEA:49588]
